Lipoprotein biosynthesis (signal peptide cleavage) in Mycetocola manganoxydans

Class: Protein modification. Proteins placed by automatic annotation (unreviewed entries).

Other members. Genes: lspA (D9V29_13670, A0A3L6ZKK0), lspA (D9V29_04475, A0A3L6ZZ20)
